Exchange and demand reactions in unclassified Ruminococcaceae (metagenomic species pangenome msp_0891)
Subsystem of Gut microbiome atlas model msp_0891, a genome-scale metabolic model of unclassified Ruminococcaceae (metagenomic species pangenome msp_0891). It holds 138 reactions.

Boundary reactions, boundary, both ways: Cl-; Cu2+; Mg; Ca2+; H2O; H2; Fe2+; fe3; L-Alanine; L-Arginine; L-Asparagine; L-Aspartate; L-Cysteine; L-Glutamate; L-Glutamine; L-Histidine; L-Isoleucine; L-Leucine; L-Lysine; L-Methionine; L-Phenylalanine; L-Threonine; L-Tryptophan; L-Tyrosine; L-Valine; Glycine; L-Proline; Mn2+; Co2+; Folate; H+; Zn2+; L-Serine.

Boundary reactions, boundary, closed by default: Sulfate; Nitrite; O2; H2S; Amylotriose; BIOT; Cytidine; Cytosine; D-Alanine; Deoxyguanosine; Deoxyinosine; Deoxyuridine; D-Serine; GLUM; Glycerol; GSH; Guanine; Homocysteine; L-Inositol; Ornithine; PPi; XAN; (R)-3-Hydroxybutanoate; 5'-Deoxyadenosine; Citrate; Cys-Gly; Glycolaldehyde; Maltohexaose; Methanol; N-Acetyl-D-glucosamine; PM; Putrescine; Sorbitol; Spermidine; Taurine; Thiamin; TRHL; Tryptamine; Tyramine; Oxidized glutathione; Adenine; Nicotinamide; 4-Hydroxybenzoate; D-Glutamate; N-Acetyl-D-mannosamine; Siroheme; Menaquinone 7; 2-Demethylmenaquinone 8; Menaquinone 8; Ubiquinone-8; Neu5Ac; Nicotinamide ribonucleotide; 1,2-Diacyl-sn-glycerol dioctadecanoyl; L-Fucose; Linolenate; Amylose; Linoleate; Melitose; H2O2; Sulfite.

Boundary reactions, boundary, leaves the system: NH3; Biomass; Butyrate; D-Lactate; Ethanol; Formate; L-Lactate; Propionate; CO2; Acetate; Succinate; (S,S)-2,3-Butanediol; BDOH; Acetaldehyde; Choline; Acetoacetate; Fumarate; Isovaleric acid.

Boundary reactions, boundary, enters the system: Phosphate; D-Glucose; Adenosine; AMP; Deoxyadenosine; Deoxycytidine; D-Ribose; Heme; HYXN; Inosine; LACT; Maltose; Niacin; Pyridoxal; Riboflavin; Sucrose; Thyminose; Uracil; Uridine; Nitrate; PAN; D-Fructose; D-Mannose; L-Rhamnose; beta D-Galactose; Starch; Melibiose.